Organism: Shewanella hanedai. Proteins placed by automatic annotation (unreviewed entries).

Member: 3-hydroxyisobutyrate dehydrogenase (EC 1.1.1.31). Genes: mmsB (FN961_10390, A0A553JPZ3)
  3-hydroxy-2-methylpropanoate + NAD(+) = 2-methyl-3-oxopropanoate + NADH + H(+) [RHEA:17681]

Pathway: L-valine degradation (amino-acid degradation) in Shewanella hanedai.
